# JAKMIP2
Organism: Homo sapiens
Evidence: text mining, prediction, high-throughput screens or automatic expansion of pathway diagrams; not curated as such by hand
Identifier: Q96AA8
Protein name: Janus kinase and microtubule-interacting protein 2

Text-mined or predicted regulation:
Transcription factors without a cited paper, each regulates transcription of JAKMIP2: CEBPA, CTCF, EGR1, FOXA1, GATA2, HNF4A, STAT1, TAL1 [PAZAR, DoRothEA confidence D]; HHEX, LEF1, NR2F6, ONECUT1, PDX1, PROX1 [ReMap, DoRothEA confidence D]; SOX2 [ARACNe-GTEx, ReMap, DoRothEA confidence C]; SPI1 [HOCOMOCO, PAZAR, DoRothEA confidence C]